Glycerol degradation via glycerol kinase pathway in Amycolatopsis rifamycinica

Class: Polyol metabolism. Proteins placed by automatic annotation (unreviewed entries).

Sub-pathway: sn-glycerol 3-phosphate from glycerol
Step 1 of 1: glycerol kinase (EC 2.7.1.30). Genes: glpK (DV20_31440, A0A066TT37), glpK (DV20_10625, A0A066U4H5), glpK (DV20_10610, A0A066UDP9)
  glycerol + ATP = sn-glycerol 3-phosphate + ADP + H(+) [RHEA:21644]
